Oxidative phosphorylation in Catharanthus roseus

Class: Energy metabolism. Proteins placed by automatic annotation (unreviewed entries).

Member: cytochrome-c oxidase (EC 7.1.1.9). Genes: coxI (O79542)
  4 Fe(II)-[cytochrome c] + O2 + 8 H(+)(in) = 4 Fe(III)-[cytochrome c] + 2 H2O + 4 H(+)(out) [RHEA:11436]
